A KEGG organism pathway
Organism: Chlorobaculum limnaeum (Prokaryotes > Bacteria > Chlorobiota > Chlorobaculum)
Derived from the reference map by orthology, which does not show that the pathway is active here.

Reaction sequence 1 (genes listed for only part of it)
1. Propanoyl-CoA => (S)-Methylmalonyl-CoA. Reaction R01859. No gene is listed for this step.
2. (S)-Methylmalonyl-CoA <=> (R)-Methylmalonyl-CoA. (R)-Methylmalonyl-CoA <=> (S)-Methylmalonyl-CoA (R02765, EC 5.1.99.1). Catalysed by methylmalonyl-CoA/ethylmalonyl-CoA epimerase: BIU88_07125.
3. (R)-Methylmalonyl-CoA <=> Succinyl-CoA (R00833, EC 5.4.99.2). Catalysed by methylmalonyl-CoA mutase: BIU88_07135, BIU88_07140.

Further reactions
  (Z)-But-2-ene-1,2,3-tricarboxylate <=> (2S,3R)-3-Hydroxybutane-1,2,3-tricarboxylate. (2S,3R)-3-Hydroxybutane-1,2,3-tricarboxylate <=> (Z)-But-2-ene-1,2,3-tricarboxylate + H2O (R04425, EC 4.2.1.99). Catalysed by aconitate hydratase 2 / 2-methylisocitrate dehydratase: BIU88_08500.
  Propanoyl-CoA <=> Propionyladenylate. Propionyladenylate + CoA <=> AMP + Propanoyl-CoA (R00926, EC 6.2.1.1, 6.2.1.17). Catalysed by acetyl-CoA synthetase: BIU88_02420; propionyl-CoA synthetase: prpE (BIU88_07120).
  Propionyladenylate <=> Propanoate. ATP + Propanoate <=> Diphosphate + Propionyladenylate (R01354, EC 6.2.1.1, 6.2.1.17). Catalysed by acetyl-CoA synthetase: BIU88_02420; propionyl-CoA synthetase: prpE.
  Enzyme N6-(dihydrolipoyl)lysine => Enzyme N6-(lipoyl)lysine. Enzyme N6-(dihydrolipoyl)lysine + NAD+ <=> Enzyme N6-(lipoyl)lysine + NADH + H+ (R07618, EC 1.8.1.4). Catalysed by dihydrolipoyl dehydrogenase: BIU88_04405.
  Propanoate <=> Propanoyl phosphate. ATP + Propanoate <=> ADP + Propanoyl phosphate (R01353, EC 2.7.2.1). Catalysed by acetate kinase: BIU88_03035.
  Acetyl-CoA => Malonyl-CoA. ATP + Acetyl-CoA + HCO3- <=> ADP + Orthophosphate + Malonyl-CoA (R00742, EC 6.4.1.2). Catalysed by acetyl-CoA carboxylase, biotin carboxylase subunit: BIU88_00590; acetyl-CoA carboxylase carboxyl transferase subunit alpha: BIU88_00610; acetyl-CoA carboxylase carboxyl transferase subunit beta: BIU88_02915; acetyl-CoA carboxylase biotin carboxyl carrier protein: BIU88_00595.
  Malonyl-CoA <=> Acetyl-CoA. Malonyl-CoA + Pyruvate <=> Acetyl-CoA + Oxaloacetate (R00353, EC 2.1.3.1). Catalysed by methylmalonyl-CoA carboxyltransferase 5S subunit: BIU88_04865; methylmalonyl-CoA carboxyltransferase 12S subunit: BIU88_04855, BIU88_04860; methylmalonyl-CoA carboxyltransferase 1.3S subunit: BIU88_04850.
  (S)-Methylmalonyl-CoA <=> Propanoyl-CoA. (S)-Methylmalonyl-CoA + Pyruvate <=> Propanoyl-CoA + Oxaloacetate (R00930, EC 2.1.3.1). Catalysed by methylmalonyl-CoA carboxyltransferase 5S subunit: BIU88_04865.
  Succinate <=> Succinyl-CoA. ATP + Succinate + CoA <=> ADP + Orthophosphate + Succinyl-CoA (R00405, EC 6.2.1.5). Catalysed by succinyl-CoA synthetase alpha subunit: BIU88_01215; succinyl-CoA synthetase beta subunit: BIU88_09780.

This pathway is Propanoate metabolism - Chlorobaculum limnaeum.
KEGG pathway clz00640
Class: Metabolism > Carbohydrate metabolism
